# Quorum sensing - Lysinibacillus pakistanensis
KEGG pathway lpak02024
Organism: Lysinibacillus pakistanensis (Prokaryotes > Bacteria > Bacilli > Lysinibacillus)
Derived from the reference map by orthology, which does not show that the pathway is active here.
Class: Cellular Processes > Cellular community - prokaryotes

Quorum sensing (QS) is a regulatory system that allows bacteria to share information about cell density and adjust gene expression accordingly. All QS bacteria produce and release chemical signal molecules called autoinducers (AIs) that increase in concentration as a function of cell density. The most commonly studied AIs belong to one of the following three categories: acylated homoserine lactones, also referred to as AI-1, used by Gram-negative bacteria; peptide signals, used by Gram-positive bacteria; and AI-2, used by both Gram-negative and Gram-positive bacteria. QS can be divided into at least 4 steps: production of AIs by the bacterial cell; release of AIs, either actively or passively, into the surrounding environment; recognition of AIs by specific receptors; and leading to changes in gene regulation once they exceed a threshold concentration. The processes controlled by QS include virulence, competence, conjugation, antibiotic production, motility, sporulation, and biofilm formation.

[Interactions and regulation (reference wiring, genes placed by orthology)]
- GDS87_06160 [luxS] is linked to R-THMF (relation type not given).
- comX is linked to GDS87_04270 [comP] group (GDS87_04270 [comP], GDS87_08255 [comP], GDS87_10425 [comP], GDS87_11345 [comP], GDS87_15530 [comP], GDS87_19145 [comP], GDS87_22100 [comP]) via ComX pheromone.
- GDS87_04270 [comP] group activates GDS87_04265 [comA]/GDS87_11340 [comA]/GDS87_22095 [comA] by phosphorylation.
- GDS87_02790 [spo0F] activates spo0A/GDS87_08065 [spo0A] by phosphorylation.
- GDS87_17030 [spo0B] activates spo0A/GDS87_08065 [spo0A] by phosphorylation.
- GDS87_05780 [nisK]/GDS87_08285 [nisK] activates GDS87_05775 [nisR]/GDS87_08280 [nisR] by phosphorylation.
- GDS87_05775 [nisR]/GDS87_08280 [nisR] induces expression of GDS87_05780 [nisK]/GDS87_08285 [nisK], GDS87_05775 [nisR]/GDS87_08280 [nisR], GDS87_05760 [nisF], GDS87_05765 [nisE] and GDS87_05770 [nisG].

[Genes]
- GDS87_06160: S-ribosylhomocysteine lyase [K07173; EC 4.4.1.21]
- hfq (GDS87_05875): RNA chaperone Hfq [K03666]
- GDS87_04220: LuxE family acyl-protein synthetase [K06046; EC 6.2.1.19]
- trpE (GDS87_15690): anthranilate synthase component I [K01657; EC 4.1.3.27]
- GDS87_15685: aminodeoxychorismate/anthranilate synthase component II [K01658; EC 4.1.3.27]
- GDS87_15935: response regulator [K07667]
- GDS87_05795: extracellular solute-binding protein [K02055]
- GDS87_05810: ABC transporter permease subunit [K02053]
- GDS87_05805: ABC transporter permease subunit [K02054]
- GDS87_05815: ATP-binding cassette domain-containing protein [K02052]
- GDS87_17380: ABC transporter substrate-binding protein [K01999]
- GDS87_23765: ABC transporter substrate-binding protein [K01999]
- GDS87_17365: branched-chain amino acid ABC transporter permease [K01997]
- GDS87_23760: branched-chain amino acid ABC transporter permease [K01997]
- GDS87_17360: branched-chain amino acid ABC transporter permease [K01998]
- GDS87_23755: branched-chain amino acid ABC transporter permease [K01998]
- GDS87_17375: ATP-binding cassette domain-containing protein [K01995]
- GDS87_23750: ATP-binding cassette domain-containing protein [K01995]
- GDS87_17370: ATP-binding cassette domain-containing protein [K01996]
- GDS87_23745: ATP-binding cassette domain-containing protein [K01996]
- GDS87_14100: MBL fold metallo-hydrolase [K13075; EC 3.1.1.81]
- GDS87_17660: AMP-binding protein [K01897; EC 6.2.1.3]
- GDS87_20015: long-chain-fatty-acid--CoA ligase [K01897; EC 6.2.1.3]
- GDS87_20975: long-chain-fatty-acid--CoA ligase [K01897; EC 6.2.1.3]
- GDS87_03700: cyclic nucleotide-binding domain-containing protein [K10914]
- ribA (GDS87_06435): GTP cyclohydrolase II RibA [K01497; EC 3.5.4.25]
- ribD (GDS87_06440): bifunctional diaminohydroxyphosphoribosylaminopyrimidine deaminase/5-amino-6-(5-phosphoribosylamino)uracil reductase RibD [K11752; EC 3.5.4.26, 1.1.1.193]
- GDS87_05015: peptide ABC transporter substrate-binding protein [K15580]
- GDS87_09360: peptide ABC transporter substrate-binding protein [K15580]
- GDS87_05010: ABC transporter permease subunit [K15581]
- GDS87_09365: ABC transporter permease subunit [K15581]
- GDS87_05005: ABC transporter permease subunit [K15582]
- GDS87_09370: ABC transporter permease subunit [K15582]
- GDS87_05000: ATP-binding cassette domain-containing protein [K15583]
- GDS87_09375: ATP-binding cassette domain-containing protein [K15583]
- GDS87_04995: ATP-binding cassette domain-containing protein [K10823]
- GDS87_09380: ATP-binding cassette domain-containing protein [K10823]
- GDS87_03870: hypothetical protein [K02035]
- GDS87_04980: oligopeptide ABC transporter substrate-binding protein [K02035]
- GDS87_08695: ABC transporter substrate-binding protein [K02035]
- GDS87_10445: ABC transporter substrate-binding protein [K02035]
- GDS87_18535: ABC transporter substrate-binding protein [K02035]
- GDS87_20725: ABC transporter substrate-binding protein [K02035]
- GDS87_03880: ABC transporter permease subunit [K02033]
- GDS87_04985: ABC transporter permease subunit [K02033]
- GDS87_08700: ABC transporter permease subunit [K02033]
- GDS87_10450: ABC transporter permease subunit [K02033]
- GDS87_18530: ABC transporter permease subunit [K02033]
- GDS87_20720: ABC transporter permease subunit [K02033]
- GDS87_03875: ABC transporter permease subunit [K02034]
- GDS87_04990: ABC transporter permease subunit [K02034]
- GDS87_08705: ABC transporter permease subunit [K02034]
- GDS87_10455: ABC transporter permease subunit [K02034]
- GDS87_18525: ABC transporter permease subunit [K02034]
- GDS87_20715: ABC transporter permease subunit [K02034]
- GDS87_03885: dipeptide ABC transporter ATP-binding protein [K02031]
- GDS87_04970: ATP-binding cassette domain-containing protein [K02031]
- GDS87_08680: ATP-binding cassette domain-containing protein [K02031]
- GDS87_10435: ATP-binding cassette domain-containing protein [K02031]
- GDS87_18520: ATP-binding cassette domain-containing protein [K02031]
- GDS87_20735: ATP-binding cassette domain-containing protein [K02031]
- GDS87_04975: ATP-binding cassette domain-containing protein [K02032]
- GDS87_08685: dipeptide ABC transporter ATP-binding protein [K02032]
- GDS87_10440: ATP-binding cassette domain-containing protein [K02032]
- GDS87_18515: dipeptide ABC transporter ATP-binding protein [K02032]
- GDS87_20730: dipeptide ABC transporter ATP-binding protein [K02032]
- yidC (GDS87_15635): membrane protein insertase YidC [K03217]
- yidC (GDS87_21935): membrane protein insertase YidC [K03217]
- yidC (GDS87_24310): membrane protein insertase YidC [K03217]
- comX (GDS87_10420): competence pheromone ComX [K02253]
- comX (GDS87_15535): competence pheromone ComX [K02253]
- comX (GDS87_22105): competence pheromone ComX [K02253]
- GDS87_04260: competence protein ComQ [K02251]
- GDS87_19140: polyprenyl synthetase [K02251]
- GDS87_22110: transcriptional regulator [K02251]
- GDS87_04270: sensor histidine kinase [K07680; EC 2.7.13.3]
- GDS87_08255: hypothetical protein [K07680; EC 2.7.13.3]
- GDS87_10425: histidine kinase [K07680; EC 2.7.13.3]
- GDS87_11345: sensor histidine kinase [K07680; EC 2.7.13.3]
- GDS87_15530: histidine kinase [K07680; EC 2.7.13.3]
- GDS87_19145: hypothetical protein [K07680; EC 2.7.13.3]
- GDS87_22100: histidine kinase [K07680; EC 2.7.13.3]
- GDS87_04265: response regulator [K07691]
- GDS87_11340: response regulator [K07691]
- GDS87_22095: response regulator [K07691]
- GDS87_03545: competence protein [K02250]
- GDS87_03555: hypothetical protein [K02250]
- secDF (GDS87_16940): protein translocase subunit SecDF [K12257]
- secE (GDS87_23590): preprotein translocase subunit SecE [K03073]
- secG (GDS87_19735): preprotein translocase subunit SecG [K03075]
- secY (GDS87_23395): preprotein translocase subunit SecY [K03076]
- yajC (GDS87_16960): preprotein translocase subunit YajC [K03210]
- secA2 (GDS87_03350): accessory Sec system translocase SecA2 [K03070; EC 7.4.2.8]
- secA (GDS87_03540): preprotein translocase subunit SecA [K03070; EC 7.4.2.8]
- ftsY (GDS87_05205): signal recognition particle-docking protein FtsY [K03110]
- GDS87_05215: signal recognition particle protein [K03106; EC 3.6.5.4]
- GDS87_03380: response regulator [K07692]
- GDS87_02790: response regulator [K02490]
- GDS87_17030: sporulation protein [K06375; EC 2.7.-.-]
- GDS87_08065: hypothetical protein [K07699]
- spo0A (GDS87_15120): sporulation transcription factor Spo0A [K07699]
- GDS87_05780: sensor histidine kinase [K20487; EC 2.7.13.3]
- GDS87_08285: HAMP domain-containing protein [K20487; EC 2.7.13.3]
- GDS87_05775: response regulator [K20488]
- GDS87_08280: response regulator [K20488]
- GDS87_05760: lantibiotic protection ABC transporter ATP-binding subunit [K20490]
- GDS87_05765: lantibiotic immunity ABC transporter MutE/EpiE family permease subunit [K20491]
- GDS87_05770: lantibiotic immunity ABC transporter MutG family permease subunit [K20492]
